Menaquinone biosynthesis in Anas platyrhynchos platyrhynchos

Class: Quinol/quinone metabolism. Proteins placed by automatic annotation (unreviewed entries).

Member: 4-hydroxybenzoate polyprenyltransferase (EC 2.5.1.39). Genes: UBIAD1 (U3ILD7)
  menadiol + (2E,6E,10E)-geranylgeranyl diphosphate = menaquinol-4 + diphosphate [RHEA:74083]
  all-trans-decaprenyl diphosphate + 4-hydroxybenzoate = 4-hydroxy-3-(all-trans-decaprenyl)benzoate + diphosphate [RHEA:44564]
